Proline degradation in Porphyromonas gingivalis W83

Genome GCF_000007585.1 (Bacteroidota); 1 of 2 orthologous groups present.

- AdhE, Succinate-semialdehyde dehydrogenase (COG1012; EC 1.2.1.16): PG_RS03025 (WP_005873579.1, 451 aa), PG_RS05605 (WP_005875101.1, 543 aa)
Not found in this genome: PutA (COG0506)
